EMBL GEMs Thiomicrospira aerophila AL3: Anaplerotic Reactions
Organism: Thiomicrospira aerophila AL3
3 reactions and 3 genes.
The model file names no subsystems; reactions are grouped by the subsystem or pathway that their identifiers have in BiGG, VMH, KEGG or MetaCyc, so a group may be only a fragment of its pathway.

reaction | equation | compartment | EC | gene rule | PMID
Inorganic diphosphatase | H2O + Diphosphate → H+ + 2 Phosphate | cytosol | 3.6.1.1 | WP_006459921.1 or WP_006460375.1 | -
Inorganic triphosphatase | H2O + Inorganic triphosphate → H+ + Phosphate + Diphosphate | cytosol | 3.6.1.25 | WP_006460375.1 | -
Phosphoenolpyruvate carboxylase | CO2 + H2O + Phosphoenolpyruvate → H+ + Oxaloacetate + Phosphate | cytosol | 4.1.1.31 | WP_006459920.1 | -